DTTP biosynthesis in Costertonia aggregata

Class: Pyrimidine metabolism. Proteins placed by automatic annotation (unreviewed entries).

Member: thymidylate synthase (EC 2.1.1.45). Genes: thyA (HYG79_03650, A0A7H9AM02)
  dUMP + (6R)-5,10-methylene-5,6,7,8-tetrahydrofolate = 7,8-dihydrofolate + dTMP [RHEA:12104]
